GMP biosynthesis in Chitinilyticum piscinae

Class: Purine metabolism. Proteins placed by automatic annotation (unreviewed entries).

Sub-pathway: GMP from XMP (L-Gln route)
Step 1 of 1: GMP synthase (glutamine-hydrolyzing) (EC 6.3.5.2). Genes: guaA (INR99_08455, A0A8J7FZU8)
  XMP + L-glutamine + ATP + H2O = GMP + L-glutamate + AMP + diphosphate + 2 H(+) [RHEA:11680]
